Phenylpropanoid biosynthesis

Organism: Glycine soja
Source: Plant Reactome R-GSO-1119316; GO: phenylpropanoid biosynthetic process (GO:0009699)

Inferred computationally, by protein orthology, from the curated rice pathway; names of forms and residue numbers follow that pathway's proteins.

Parent pathway: Secondary metabolism

Steps, following the curated links (steps without a link are placed after those that make their inputs):

Step 1. 4-coumaroyl-CoA+shikimate+coumaroyl-CoA->4-coumaroylshikimate+coenzyme A
4-coumaroyl-CoA + SKM + coumaroyl-CoA -> 4-coumaroylshikimate + CoA-SH
Compartment: cytosol
Catalysed by: Homologues of hydroxycinnamoyl-CoA:shikimate/quinate hydroxycinnamoyltransferase (LOC_OS02G39850.1), acyltransferase activity, transferring groups other than amino-acyl groups (EC 2.3.1)
Where:
  SKM = shikimic acid
  4-coumaroylshikimate = 4-coumaroylshikimic acid
  CoA-SH = coenzyme A(4-)
  Homologues of hydroxycinnamoyl-CoA:shikimate/quinate hydroxycinnamoyltransferase (LOC_OS02G39850.1) = any of LOC114422510, LOC114418036, LOC114376619, LOC114387639
Followed by: step 2

Step 2. 4-coumaroylshikimate+NADPH+O2->caffeoylshikimate+NADP++H2O
4-coumaroylshikimate + NADPH + H+ + O2 -> caffeoylshikimate + NADP+ + H2O
Compartment: cytosol
Catalysed by: Homologues of 5-O-(4-coumaroyl)-D-quinate 3'-monooxygenase (LOC_OS05G41440.1), monooxygenase activity
Where:
  Homologues of 5-O-(4-coumaroyl)-D-quinate 3'-monooxygenase (LOC_OS05G41440.1) = any of LOC114406591, LOC114399785
Followed by: step 3

Step 3. caffeoylshikimate+coenzyme A->caffeoyl-CoA+shikimate
caffeoylshikimate + CoA-SH -> caffeoyl-CoA + SKM
Compartment: cytosol
Catalysed by: Homologues of hydroxycinnamoyl-CoA:shikimate/quinate hydroxycinnamoyltransferase (LOC_OS02G39850.1), acyltransferase activity, transferring groups other than amino-acyl groups (EC 2.3.1)

Step 4. 4-coumaroyl-CoA+quinate+coumaroyl-CoA->4-coumaroylquinate+coenzyme A
4-coumaroyl-CoA + quinate + coumaroyl-CoA -> 4-coumaroylquinate + CoA-SH
Compartment: cytosol
Catalysed by: Homologues of hydroxycinnamoyl-CoA:shikimate/quinate hydroxycinnamoyltransferase (LOC_OS02G39850.1), acyltransferase activity, transferring groups other than amino-acyl groups (EC 2.3.1)
Where:
  quinate = (-)-quinic acid
Followed by: step 5

Step 5. 4-coumaroylquinate+NADPH+O2->caffeoylquinate+NADP++H2O
4-coumaroylquinate + NADPH + H+ + O2 -> caffeoylquinate + NADP+ + H2O
Compartment: cytosol
Catalysed by: Homologues of 5-O-(4-coumaroyl)-D-quinate 3'-monooxygenase (LOC_OS05G41440.1), monooxygenase activity
Followed by: step 6

Step 6. caffeoylquinate+coenzyme A->caffeoyl-CoA+quinate
caffeoylquinate + CoA-SH -> caffeoyl-CoA + quinate
Compartment: cytosol
Catalysed by: Homologues of hydroxycinnamoyl-CoA:shikimate/quinate hydroxycinnamoyltransferase (LOC_OS02G39850.1), acyltransferase activity, transferring groups other than amino-acyl groups (EC 2.3.1)

Step 7. 4-coumaroyl-CoA+coumaroyl-CoA+NADPH->coumaraldehyde+NADP++coenzyme A
4-coumaroyl-CoA + coumaroyl-CoA + NADPH + H+ -> coumaraldehyde + NADP+ + CoA-SH
Compartment: cytosol
Catalysed by: Homologues of cinnamoyl-CoA reductase (LOC_OS08G34280.1), cinnamoyl-CoA reductase (NADP+) activity (EC 1.2.1.44)
Where:
  Homologues of cinnamoyl-CoA reductase (LOC_OS08G34280.1) = any of LOC114376899, LOC114418058, LOC114386897, LOC114422490
Followed by: step 8

Step 8. coumaraldehyde+NADPH->coumaryl-alcohol+NADP+
coumaraldehyde + NADPH + H+ -> coumaryl-alcohol + NADP+
Compartment: cytosol

Step 9. feruloyl-CoA+NADPH->coniferyl aldehyde+NADP++coenzyme A
feruloyl-CoA + NADPH -> coniferyl aldehyde + NADP+ + CoA-SH
Compartment: cytosol
Catalysed by: Homologues of cinnamoyl-CoA reductase (LOC_OS08G34280.1), cinnamoyl-CoA reductase (NADP+) activity (EC 1.2.1.44)
Where:
  feruloyl-CoA = trans-feruloyl-CoA
Followed by: step 10, step 11

Step 10. coniferyl aldehyde+NADPH+O2->5-hydroxy-coniferaldehyde+NADP++H2O
NADPH + O2 + H+ + coniferyl aldehyde -> 5-hydroxy-coniferaldehyde + NADP+ + H2O
Compartment: cytosol
Catalysed by: Homologues of cytochrome P450 (LOC_OS10G36848.1), monooxygenase activity
Where:
  Homologues of cytochrome P450 (LOC_OS10G36848.1) = any of LOC114390886, LOC114376916, LOC114420102

Step 11. coniferyl aldehyde+NADPH->coniferyl alcohol+NADP+
coniferyl aldehyde + NADPH + H+ -> coniferyl alcohol + NADP+
Compartment: cytosol
Catalysed by: Homologues of cinnamyl alcohol dehydrogenase (LOC_OS02G09490.1), cinnamyl-alcohol dehydrogenase activity (EC 1.1.1.195)
Where:
  coniferyl alcohol = coniferol
  Homologues of cinnamyl alcohol dehydrogenase (LOC_OS02G09490.1) = any of LOC114371910, LOC114403367

Step 12. sinapaldehyde+NADPH->sinapyl-alcohol+NADP+
sinapaldehyde + NADPH + H+ -> sinapyl-alcohol + NADP+
Compartment: cytosol
Catalysed by: Homologues of cinnamyl alcohol dehydrogenase (LOC_OS02G09490.1), cinnamyl-alcohol dehydrogenase activity (EC 1.1.1.195)
Where:
  sinapaldehyde = (E)-sinapaldehyde

Genes (15): LOC114371910, LOC114376619, LOC114376899, LOC114376916, LOC114386897, LOC114387639, LOC114390886, LOC114399785, LOC114403367, LOC114406591, LOC114418036, LOC114418058, LOC114420102, LOC114422490, LOC114422510